A KEGG organism pathway
Organism: Ligilactobacillus salivarius CECT 5713 (Prokaryotes > Bacteria > Bacilli > Ligilactobacillus)
Genes are placed on KEGG's reference pathway by orthology. The organism may not use every step.

## Reaction sequence 1
(1) D-Glucose 1-phosphate => dTDP-glucose. dTTP + D-Glucose 1-phosphate <=> Diphosphate + dTDP-glucose (R02328, EC 2.7.7.24). Catalysed by glucose-1-phosphate thymidylyltransferase: rfbA (HN6_01321).
(2) dTDP-glucose => dTDP-4-oxo-6-deoxy-D-glucose. dTDP-glucose <=> dTDP-4-oxo-6-deoxy-D-glucose + H2O (R06513, EC 4.2.1.46). Catalysed by dTDP-glucose 4,6-dehydratase: rfbB (HN6_01319).
(3) dTDP-4-oxo-6-deoxy-D-glucose <=> dTDP-4-dehydro-beta-L-rhamnose (R06514, EC 5.1.3.13). Catalysed by dTDP-4-dehydrorhamnose 3,5-epimerase: rfbC (HN6_01320).
(4) dTDP-4-dehydro-beta-L-rhamnose => dTDP-L-rhamnose. dTDP-L-rhamnose + NADP+ <=> dTDP-4-dehydro-beta-L-rhamnose + NADPH + H+ (R02777, EC 1.1.1.133). Catalysed by dTDP-4-dehydrorhamnose reductase: rfbD (HN6_01318).

## Further reactions
- D-Glucose 1-phosphate <=> D-Glucose 6-phosphate (R08639, EC 5.4.2.2). Catalysed by phosphoglucomutase: glmM (HN6_00978).
- 1D-myo-Inositol 3-phosphate => myo-Inositol. 1D-myo-Inositol 3-phosphate + H2O <=> myo-Inositol + Orthophosphate (R01187, EC 3.1.3.25). Catalysed by myo-inositol-1(or 4)-monophosphatase: HN6_00574.
- D-Glucose => D-Glucose 6-phosphate. ATP + D-Glucose <=> ADP + D-Glucose 6-phosphate (R00299, EC 2.7.1.2). Catalysed by glucokinase: HN6_00498.

## Compounds on the reference map, across all species
D-Glucose; D-Glucose 6-phosphate; D-Glucose 1-phosphate; myo-Inositol; Streptomycin; dTDP-4-dehydro-beta-L-rhamnose; 2,4,6/3,5-Pentahydroxycyclohexanone; dTDP-glucose; Streptidine 6-phosphate; Streptomycin 6-phosphate; 1-Amino-1-deoxy-scyllo-inositol; Dihydrostreptomycin 6-phosphate; 1-Amino-1-deoxy-scyllo-inositol 4-phosphate; 1-Guanidino-1-deoxy-scyllo-inositol 4-phosphate; 1D-1-Guanidino-3-amino-1,3-dideoxy-scyllo-inositol; dTDP-L-rhamnose; dTDP-L-dihydrostreptose; 1D-myo-Inositol 3-phosphate; 1-Guanidino-1-deoxy-scyllo-inositol; 1D-1-Guanidino-1-deoxy-3-dehydro-scyllo-inositol; O-(1->4)-alpha-L-Dihydrostreptosyl-streptidine 6-phosphate; NDP-N-methyl-L-glucosamine; N1-Amidinostreptamine 6-phosphate; dTDP-4-oxo-6-deoxy-D-glucose

Name of this pathway: Streptomycin biosynthesis - Ligilactobacillus salivarius CECT 5713
KEGG pathway lsi00521
Class: Metabolism > Biosynthesis of other secondary metabolites

Streptomycin is an aminocyclitol-aminoglycoside antibiotic produced by Streptomyces griseus. Streptomycin consists of aminocyclitol (streptidine), 6-deoxyhexose (streptose), and N-methyl-L-glucosamine moieties, which are formed by independent biosynthetic pathways. All of the moieties are derived from D-glucose. The streptidine moiety is synthesized via myo-inositol, which is then oxidized at C-1 and transaminated to give scyllo-inosamine. After phosphorylation, the compound is transamidinated by arginine. The same procedure is repeated at the C-3 position. The streptose moiety is made from D-glucose via a dTDP-glucose pathway. The exact biosynthetic route for the N-methyl-L-glucosamine moiety is unknown, though the biosynthetic gene cluster have been proposed.

## Modules complete in this genome
- dTDP-L-Rha biosynthesis, Glc-1P => dTDP-L-Rha (M00793)

## Drugs
- Streptomycin (INN)

## Related pathways
- Polyketide sugar unit biosynthesis
